MapMan bin: Chromatin organisation > organelle machinery > plastid nucleoid-associated activities > regulatory protein (TCP34)
Species: Zea mays
Database: MapMan bin assignment (PLAZA 5.0)
Identifier: 12.6.2.2
Parent bin: Chromatin organisation > organelle machinery > plastid nucleoid-associated activities

Genes assigned to this bin (1):
- LOC100281276 (ATP-dependent protease Clp ATPase subunit)
